# Protein modification > phosphorylation > protein aspartate phosphatase superfamily > FCP phosphatase families > subcluster G phosphatase

Organism: Brassica oleracea
Source: MapMan bin assignment (PLAZA 5.0)

Genes assigned to this bin (2):
- BolC3t21627H
- BolC6t36829H

Identifier: 18.4.26.1.4
Parent bin: Protein modification > phosphorylation > protein aspartate phosphatase superfamily > FCP phosphatase families
